A KEGG organism pathway
Organism: Chryseobacterium scophthalmum (Prokaryotes > Bacteria > Bacteroidota > Chryseobacterium)
Projected from a reference pathway through KEGG orthologs, so not all of it need apply to this organism.
Only part of this genome's gene assignments is listed here.

[Reaction sequence 1]
1. L-Aspartate => Iminoaspartate. L-Aspartate + Oxygen <=> Iminoaspartate + Hydrogen peroxide (R00481, EC 1.4.3.16). Catalysed by L-aspartate oxidase: nadB (ACLB9Y_16630).
2. Iminoaspartate => Quinolinate. Quinolinate + 2 H2O + Orthophosphate <=> Iminoaspartate + Glycerone phosphate (R04292, EC 2.5.1.72). Catalysed by quinolinate synthase: nadA (ACLB9Y_01820).
3. Quinolinate => Nicotinate D-ribonucleotide. Nicotinate D-ribonucleotide + Diphosphate + CO2 <=> Quinolinate + 5-Phospho-alpha-D-ribose 1-diphosphate (R03348, EC 2.4.2.19). Catalysed by nicotinate-nucleotide pyrophosphorylase (carboxylating): nadC (ACLB9Y_16625).
4. Nicotinate D-ribonucleotide <=> Deamino-NAD+. ATP + Nicotinate D-ribonucleotide <=> Diphosphate + Deamino-NAD+ (R03005, EC 2.7.7.18). Catalysed by nicotinate-nucleotide adenylyltransferase: nadD (ACLB9Y_15760).
5. Deamino-NAD+ => NAD+. ATP + Deamino-NAD+ + Ammonia <=> AMP + Diphosphate + NAD+ (R00189, EC 6.3.1.5). Catalysed by NAD+ synthase: nadE (ACLB9Y_04135).

[Further reactions]
* Succinate semialdehyde => Succinate. Succinate semialdehyde + NAD+ + H2O <=> Succinate + NADH + H+ (R00713, EC 1.2.1.16). Catalysed by succinate-semialdehyde dehydrogenase / glutarate-semialdehyde dehydrogenase: ACLB9Y_00760.
* Succinate semialdehyde => Succinate. Succinate semialdehyde + NADP+ + H2O <=> Succinate + NADPH + H+ (R00714, EC 1.2.1.16, 1.2.1.79). Catalysed by succinate-semialdehyde dehydrogenase / glutarate-semialdehyde dehydrogenase: ACLB9Y_00760.
* Nicotinate D-ribonucleotide <=> Nicotinate. Nicotinate D-ribonucleotide + Diphosphate + ADP + Orthophosphate <=> Nicotinate + 5-Phospho-alpha-D-ribose 1-diphosphate + ATP + H2O + H+ (R01724, EC 6.3.4.21). Catalysed by nicotinate phosphoribosyltransferase: pncB (ACLB9Y_16060).
* Nicotinate D-ribonucleotide => Nicotinate D-ribonucleoside. Nicotinate D-ribonucleotide + H2O <=> Nicotinate D-ribonucleoside + Orthophosphate (R03346, EC 3.1.3.5). Catalysed by 5'-nucleotidase: ACLB9Y_13610; 5'/3'-nucleotidase: surE (ACLB9Y_17990).
* Nicotinate D-ribonucleoside <=> Nicotinate. Nicotinate D-ribonucleoside + Orthophosphate <=> Nicotinate + alpha-D-Ribose 1-phosphate + H+ (R02295, EC 2.4.2.1). Catalysed by purine-nucleoside phosphorylase: deoD (ACLB9Y_14405).
* Nicotinamide => Nicotinate. Nicotinamide + H2O <=> Nicotinate + Ammonia (R01268, EC 3.5.1.19). Catalysed by nicotinamidase/pyrazinamidase: pncA (ACLB9Y_07520).
* Nicotinamide D-ribonucleotide <=> NAD+. ATP + Nicotinamide D-ribonucleotide <=> Diphosphate + NAD+ (R00137, EC 2.7.7.18). Catalysed by nicotinate-nucleotide adenylyltransferase: nadD.
* NAD+ => NADP+. ATP + NAD+ <=> ADP + NADP+ (R00104, EC 2.7.1.23). Catalysed by NAD+ kinase: ACLB9Y_17750.
* NAD+ => Nicotinamide. NAD+ + Histone N6-acetyl-L-lysine + H2O <=> Nicotinamide + Histone-L-lysine + O-Acetyl-ADP-ribose + H+ (R10633, EC 2.3.1.286). Catalysed by NAD-dependent protein deacetylase/lipoamidase: ACLB9Y_14420, ACLB9Y_18265.
* NAD+ => Nicotinamide. NAD+ + Protein N6-acetyl-L-lysine + H2O <=> Nicotinamide + Protein lysine + O-Acetyl-ADP-ribose + H+ (R10634, EC 2.3.1.286). Catalysed by NAD-dependent protein deacetylase/lipoamidase: ACLB9Y_14420, ACLB9Y_18265.
* Nicotinamide D-ribonucleotide => Nicotinate D-ribonucleotide. Nicotinamide D-ribonucleotide + H2O <=> Nicotinate D-ribonucleotide + Ammonia (R02322, EC 3.5.1.42). Catalysed by nicotinamide-nucleotide amidase: ACLB9Y_07470.
* Nicotinamide D-ribonucleotide => Nicotinamide-beta-riboside. Nicotinamide D-ribonucleotide + H2O <=> Nicotinamide-beta-riboside + Orthophosphate (R02323, EC 3.1.3.5). Catalysed by 5'-nucleotidase: ACLB9Y_13610; 5'/3'-nucleotidase: surE.
* Nicotinamide-beta-riboside <=> Nicotinamide. Nicotinamide-beta-riboside + Orthophosphate <=> Nicotinamide + alpha-D-Ribose 1-phosphate (R02294, EC 2.4.2.1). Catalysed by purine-nucleoside phosphorylase: deoD.

The pathway described above: Nicotinate and nicotinamide metabolism - Chryseobacterium scophthalmum
KEGG pathway csco00760
Class: Metabolism > Metabolism of cofactors and vitamins

[Modules complete in this genome]
* NAD biosynthesis, aspartate => quinolinate => NAD (M00115)
